A KEGG organism pathway
Organism: Rickettsiales bacterium Ac37b (Prokaryotes > Bacteria > Alphaproteobacteria > unclassified Rickettsiales)
The steps and any description are KEGG's general ones. This genome's genes are matched to them by orthology.

[Reactions]
4-Hydroxy-2-oxopentanoate => Acetaldehyde. Acetaldehyde + Pyruvate <=> 4-Hydroxy-2-oxopentanoate (R00750, EC 4.1.3.39). Catalysed by 4-hydroxy 2-oxovalerate aldolase: leuA (NOVO_02090).
Phenylpyruvate <=> L-Phenylalanine. L-Phenylalanine + 2-Oxoglutarate <=> Phenylpyruvate + L-Glutamate (R00694, EC 2.6.1.1, 2.6.1.9). Catalysed by aspartate aminotransferase: NOVO_04030; histidinol-phosphate aminotransferase: hisC2 (NOVO_01090).
D-Phenylalanine <=> Phenylpyruvate. D-Phenylalanine + 2-Oxoglutarate <=> Phenylpyruvate + D-Glutamate (R01582, EC 2.6.1.21). Catalysed by D-alanine transaminase: dat (NOVO_00800).

This pathway is Phenylalanine metabolism - Rickettsiales bacterium Ac37b.
KEGG pathway rbt00360
Class: Metabolism > Amino acid metabolism
